Pyrimidine salvage in Syntrophobotulus glycolicus DSM 8271

Genome GCF_000190635.1 (Clostridia); 4 of 11 orthologous groups present.

- Cdd, Cytidine deaminase (COG0295; EC 3.5.4.5): SGLY_RS12165 (WP_013625572.1, 137 aa)
  (1) cytidine + H2O + H(+) = uridine + NH4(+). (2) 2'-deoxycytidine + H2O + H(+) = 2'-deoxyuridine + NH4(+)
- SsnA, Cytosine deaminase (COG0402; EC 3.5.4.1): SGLY_RS11590 (WP_013625461.1, 433 aa)
  cytosine + H2O + H(+) = uracil + NH4(+)
- PyrR, Uracil phosphoribosyltransferase (COG2065; EC 2.4.2.9): SGLY_RS03460 (WP_013623907.1, 181 aa)
  UMP + diphosphate = 5-phospho-alpha-D-ribose 1-diphosphate + uracil
- DeoA, Thymidine phosphorylase (COG0213; EC 2.4.2.4): SGLY_RS09295 (WP_013625033.1, 433 aa)
  thymidine + phosphate = 2-deoxy-alpha-D-ribose 1-phosphate + thymine
Not found in this genome: Upp (COG0035), Udk (COG0572), NrdB (COG0208), NrdA (COG0209), Tdk (COG1435), Udp (COG2820), URH1 (COG1957)
